One subsystem of EMBL GEMs Hyphomicrobium denitrificans ATCC 51888, a genome-scale metabolic model of Hyphomicrobium denitrificans ATCC 51888: 132 reactions and 112 genes.
The model file names no subsystems; reactions are grouped by the subsystem or pathway that their identifiers have in BiGG, VMH, KEGG or MetaCyc, so a group may be only a fragment of its pathway.

reaction | equation | compartment | EC | gene rule | PMID
4-amino-4-deoxychorismate synthase | Chorismate + L-Glutamine => 4-amino-4-deoxychorismate + L-Glutamate | cytosol | 2.6.1.85 | WP_013216880.1 | -
4-aminobenzoate synthase | 4-amino-4-deoxychorismate => 4-Aminobenzoate + H+ + Pyruvate | cytosol | 4.1.3.38 | WP_013215674.1 or WP_013216880.1 | -
Dihydropteroate synthase | 4-Aminobenzoate + 6-hydroxymethyl-dihydropterin pyrophosphate => Dihydropteroate + Diphosphate | cytosol | 2.5.1.15 | WP_013216371.1 | -
Dihydrofolate synthase | ATP + Dihydropteroate + L-Glutamate => ADP + 7,8-Dihydrofolate + H+ + Phosphate | cytosol | 6.3.2.17 | WP_013216272.1 | -
Dihydrofolate reductase | 7,8-Dihydrofolate + H+ + NADPH <=> NADP+ + 5,6,7,8-Tetrahydrofolate | cytosol | 1.5.1.3 | WP_013214314.1 | -
1-deoxy-D-xylulose 5-phosphate synthase | Glyceraldehyde 3-phosphate + H+ + Pyruvate => CO2 + 1-deoxy-D-xylulose 5-phosphate | cytosol | 2.2.1.7 | - | -
1-deoxy-D-xylulose reductoisomerase | 1-deoxy-D-xylulose 5-phosphate + H+ + NADPH => 2-C-methyl-D-erythritol 4-phosphate + NADP+ | cytosol | 1.1.1.267 | WP_013215872.1 | -
2-C-methyl-D-erythritol 4-phosphate cytidylyltransferase | 2-C-methyl-D-erythritol 4-phosphate + CTP + H+ => 4-(cytidine 5'-diphospho)-2-C-methyl-D-erythritol + Diphosphate | cytosol | 2.7.7.60 | - | -
4-(cytidine 5'-diphospho)-2-C-methyl-D-erythritol kinase | 4-(cytidine 5'-diphospho)-2-C-methyl-D-erythritol + ATP => 2-phospho-4-(cytidine 5'-diphospho)-2-C-methyl-D-erythritol + ADP + H+ | cytosol | 2.7.1.148 | WP_013216824.1 | -
2-C-methyl-D-erythritol 2,4-cyclodiphosphate synthase | 2-phospho-4-(cytidine 5'-diphospho)-2-C-methyl-D-erythritol => 2-C-methyl-D-erythritol 2,4-cyclodiphosphate + CMP | cytosol | 4.6.1.12 | WP_013215648.1 | -
2C-methyl-D-erythritol 2,4 cyclodiphosphate dehydratase | 2-C-methyl-D-erythritol 2,4-cyclodiphosphate + NADH => 1-hydroxy-2-methyl-2-(E)-butenyl 4-diphosphate + H2O + NAD+ | cytosol | - | WP_013215092.1 | -
1-hydroxy-2-methyl-2-(E)-butenyl 4-diphosphate reductase (dmpp) | H+ + 1-hydroxy-2-methyl-2-(E)-butenyl 4-diphosphate + NADH => Dimethylallyl diphosphate + H2O + NAD+ | cytosol | 1.17.1.2 | WP_013214520.1 or WP_013216281.1 or WP_013216846.1 | -
Dimethylallyltranstransferase | Dimethylallyl diphosphate + Isopentenyl diphosphate => Geranyl diphosphate + Diphosphate | cytosol | 2.5.1.1 | WP_081446261.1 or WP_081446263.1 | -
Geranyltranstransferase | Geranyl diphosphate + Isopentenyl diphosphate => Farnesyl diphosphate + Diphosphate | cytosol | 2.5.1.10 | WP_013214515.1 or WP_081446261.1 or WP_081446263.1 | -
Heme O synthase | Farnesyl diphosphate + H2O + Protoheme => Heme O + Diphosphate | cytosol | 2.5.1.- | WP_013216861.1 | -
Octaprenyl pyrophosphate synthase | Farnesyl diphosphate + 5 Isopentenyl diphosphate => All-trans-Octaprenyl diphosphate + 5 Diphosphate | cytosol | 2.5.1.90 | WP_081446263.1 | -
1,4-dihydroxy-2-naphthoate octaprenyltransferase | 1,4-Dihydroxy-2-naphthoate + All-trans-Octaprenyl diphosphate => 2-Demethylmenaquinone 8 + CO2 + H+ + Diphosphate | cytosol | - | - | -
S-adenosylmethione:2-demethylmenaquinone methyltransferase | 2-Demethylmenaquinone 8 + S-Adenosyl-L-methionine => S-Adenosyl-L-homocysteine + H+ + Menaquinone 8 | cytosol | - | WP_013217495.1 | -
L-aspartate oxidase | L-Aspartate + Menaquinone 8 => H+ + Iminoaspartate + Menaquinol 8 | cytosol | - | WP_013215959.1 | -
Quinolinate synthase | Dihydroxyacetone phosphate + Iminoaspartate => 2 H2O + Phosphate + Quinolinate | cytosol | 2.5.1.72 | WP_013215958.1 | -
Nicotinate-nucleotide diphosphorylase (carboxylating) | 2 H+ + 5-Phospho-alpha-D-ribose 1-diphosphate + Quinolinate => CO2 + Nicotinate D-ribonucleotide + Diphosphate | cytosol | 2.4.2.19 | WP_013215960.1 | -
Hydroxybenzoate octaprenyltransferase | 4-Hydroxybenzoate + All-trans-Octaprenyl diphosphate => 3-Octaprenyl-4-hydroxybenzoate + Diphosphate | cytosol | 2.5.1.39 | WP_013216539.1 | -
Octaprenyl-hydroxybenzoate decarboxylase | 3-Octaprenyl-4-hydroxybenzoate + H+ => 2-Octaprenylphenol + CO2 | cytosol | 4.1.1.98 | WP_013214602.1 or WP_013214603.1 or (WP_013214602.1 and WP_013214603.1) | -
2-Octaprenylphenol hydroxylase | 2-Octaprenylphenol + 0.5 O2 => 2-Octaprenyl-6-hydroxyphenol | cytosol | - | WP_013217493.1 | -
Undecaprenyl diphosphate synthase | Farnesyl diphosphate + 8 Isopentenyl diphosphate => 8 Diphosphate + Undecaprenyl diphosphate | cytosol | 2.5.1, 2.5.1.31, 2.5.1. | WP_013215874.1 | -
Isopentenyl-diphosphate D-isomerase | Isopentenyl diphosphate <=> Dimethylallyl diphosphate | cytosol | 5.3.3.2 | WP_013215018.1 | -
1-hydroxy-2-methyl-2-(E)-butenyl 4-diphosphate reductase (ipdp) | H+ + 1-hydroxy-2-methyl-2-(E)-butenyl 4-diphosphate + NADH => H2O + Isopentenyl diphosphate + NAD+ | cytosol | 1.17.1.2 | WP_013214520.1 or WP_013216281.1 or WP_013216846.1 | -
Pyridoxine 5'-phosphate synthase | 1-deoxy-D-xylulose 5-phosphate + NAD+ + O-Phospho-4-hydroxy-L-threonine => CO2 + H+ + 2 H2O + NADH + Pyridoxine 5'-phosphate + Phosphate | cytosol | - | WP_013215670.1 and WP_013216201.1 | -
Pyridoxine 5'-phosphate oxidase | O2 + Pyridoxine 5'-phosphate => Hydrogen peroxide + Pyridoxal 5'-phosphate | cytosol | 1.4.3.5 | WP_013215854.1 or WP_013216176.1 | -
D-alanine transaminase | D-Alanine + Pyridoxal 5'-phosphate => Pyridoxamine 5'-phosphate + Pyruvate | cytosol | - | WP_013214989.1 | -
Hypothetical enyme | H2O + Pyridoxamine 5'-phosphate => Phosphate + Pyridoxamine | cytosol | 3.1.3.74 | - | -
Pyridoxamine kinase | ATP + Pyridoxamine => ADP + H+ + Pyridoxamine 5'-phosphate | cytosol | 2.7.1.35 | WP_013217195.1 | -
Pyridoxamine 5'-phosphate oxidase | H2O + O2 + Pyridoxamine 5'-phosphate => Hydrogen peroxide + Ammonium + Pyridoxal 5'-phosphate | cytosol | 1.4.3.5 | WP_013215854.1 or WP_013216176.1 | -
Alanine transaminase | L-Alanine + Pyridoxal 5'-phosphate => Pyridoxamine 5'-phosphate + Pyruvate | cytosol | - | WP_013214989.1 | -
Thiazole phosphate synthesis | ATP + L-Cysteine + 1-deoxy-D-xylulose 5-phosphate + L-Tyrosine => 4-Methyl-5-(2-phosphoethyl)-thiazole + L-Alanine + AMP + CO2 + H+ + H2O + Diphosphate + 4-Hydroxy-benzyl alcohol | cytosol | - | WP_013214821.1 or WP_013214996.1 or WP_049775319.1 | -
Thiamine-phosphate diphosphorylase | 2-Methyl-4-amino-5-hydroxymethylpyrimidine diphosphate + 4-Methyl-5-(2-phosphoethyl)-thiazole + H+ => Diphosphate + Thiamin monophosphate | cytosol | 2.5.1.3 | WP_013215591.1 or WP_013216617.1 | -
Thiamine-phosphate kinase | ATP + Thiamin monophosphate => ADP + Thiamine diphosphate | cytosol | 2.7.4.16 | WP_013214996.1 | -
Gamma-glutamylcysteine synthetase | ATP + L-Cysteine + L-Glutamate => ADP + Gamma-L-Glutamyl-L-cysteine + H+ + Phosphate | cytosol | 6.3.2.2 | - | -
Glutathione synthetase | ATP + Gamma-L-Glutamyl-L-cysteine + Glycine => ADP + Reduced glutathione + H+ + Phosphate | cytosol | 6.3.2.3 | WP_013217172.1 | -
Glutathione oxidoreductase | Oxidized glutathione + H+ + NADPH <=> 2 Reduced glutathione + NADP+ | cytosol | 1.8.1.7 | WP_013215807.1 | -
Glutamyl-tRNA synthetase | ATP + L-Glutamate + TRNA (Glu) => AMP + L-Glutamyl-tRNA(Glu) + Diphosphate | cytosol | 6.1.1.24 | WP_013215801.1 or WP_013215863.1 or WP_013217348.1 | -
Glutamyl-tRNA reductase | L-Glutamyl-tRNA(Glu) + H+ + NADPH => L-Glutamate 1-semialdehyde + NADP+ + TRNA (Glu) | cytosol | 1.2.1.70 | - | -
Glutamate-1-semialdehyde aminotransferase | L-Glutamate 1-semialdehyde <=> 5-Amino-4-oxopentanoate | cytosol | 5.4.3.8 | - | -
Porphobilinogen synthase | 2 5-Amino-4-oxopentanoate => H+ + 2 H2O + Porphobilinogen | cytosol | 4.2.1.24 | WP_013214982.1 | -
Hydroxymethylbilane synthase | H2O + 4 Porphobilinogen => Hydroxymethylbilane + 4 Ammonium | cytosol | 4.3.1.8 | WP_013217400.1 | -
Uroporphyrinogen-III synthase | Hydroxymethylbilane => H2O + Uroporphyrinogen III | cytosol | 4.2.1.75 | WP_049775320.1 | -
Uroporphyrinogen methyltransferase | 2 S-Adenosyl-L-methionine + Uroporphyrinogen III => 2 S-Adenosyl-L-homocysteine + Dihydrosirohydrochlorin + H+ | cytosol | 2.1.1.107 | WP_049775320.1 | -
Sirohydrochlorin dehydrogenase (NAD) | Dihydrosirohydrochlorin + NAD+ => H+ + NADH + Sirohydrochlorin | cytosol | 1.3.1.76 | WP_049775320.1 | -
Sirohydrochlorin ferrochelatase | Fe2+ + Sirohydrochlorin => 3 H+ + Siroheme | cytosol | 4.99.1.4 | WP_049775320.1 | -
Uroporphyrinogen decarboxylase (uroporphyrinogen III) | 4 H+ + Uroporphyrinogen III => 4 CO2 + Coproporphyrinogen III | cytosol | 4.1.1.37 | WP_013217227.1 | -
Coproporphyrinogen oxidase (O2 required) | Coproporphyrinogen III + 2 H+ + O2 => 2 CO2 + 2 H2O + Protoporphyrinogen IX | cytosol | 1.3.3.3 | WP_013215735.1 or WP_013216487.1 | -
Protoporphyrinogen oxidase (aerobic) | 1.5 O2 + Protoporphyrinogen IX => 3 H2O + Protoporphyrin | cytosol | 1.3.3.4 | WP_013217228.1 or WP_013217479.1 | -
Ferrochelatase | Fe2+ + Protoporphyrin => 2 H+ + Protoheme | cytosol | 4.99.1.1 | WP_013216615.1 | -
Oxygen Independent coproporphyrinogen-III oxidase | 2 S-Adenosyl-L-methionine + Coproporphyrinogen III => 2 CO2 + 2 5'-Deoxyadenosine + 2 L-Methionine + Protoporphyrinogen IX | cytosol | 1.3.99.22 | WP_013214614.1 or WP_013217343.1 | -
5'-deoxyadenosine nuclosidase | 5'-Deoxyadenosine + H2O => 5'-deoxyribose + Adenine | cytosol | - | - | -
O-Phospho-4-hydroxy-L-threonine:2-oxoglutarate aminotransferase | L-Glutamate + 2-Oxo-3-hydroxy-4-phosphobutanoate <=> 2-Oxoglutarate + O-Phospho-4-hydroxy-L-threonine | cytosol | 2.6.1.52 | WP_013214587.1 | -
4-Hydroxy-L-threonine synthase | H2O + O-Phospho-4-hydroxy-L-threonine => 4-Hydroxy-L-threonine + Phosphate | cytosol | 4.2.3.1 | WP_013216855.1 | -
4-Hydroxy-L-threonine kinase | 4-Hydroxy-L-threonine + ATP => ADP + H+ + O-Phospho-4-hydroxy-L-threonine | cytosol | 2.7.1 | - | -
S-adenosylmethione:2-demthylmenaquinole methyltransferase (menaquinone 8) | 2-Demethylmenaquinol 8 + S-Adenosyl-L-methionine => S-Adenosyl-L-homocysteine + H+ + Menaquinol 8 | cytosol | 2.1.1.163 | WP_013217319.1 or WP_013217495.1 | -
4-amino-2-methyl-5-phosphomethylpyrimidine synthetase | 5-amino-1-(5-phospho-D-ribosyl)imidazole + H2O => 4-Amino-2-methyl-5-phosphomethylpyrimidine + 2 Formate + 4 H+ | cytosol | - | WP_013214827.1 | -
Phosphomethylpyrimidine kinase | 4-Amino-2-methyl-5-phosphomethylpyrimidine + ATP => 2-Methyl-4-amino-5-hydroxymethylpyrimidine diphosphate + ADP | cytosol | 2.7.4.7 | WP_013215591.1 | -
4-amino-2-methyl-5-phosphomethylpyrimidine synthetase | 5-amino-1-(5-phospho-D-ribosyl)imidazole + H2O + NAD+ => 4-Amino-2-methyl-5-phosphomethylpyrimidine + 2 Formate + 3 H+ + NADH | cytosol | - | WP_013214827.1 or WP_013216339.1 | -
L-aspartate oxidase | L-Aspartate + Ubiquinone-8 => H+ + Iminoaspartate + Ubiquinol-8 | cytosol | - | WP_013215959.1 | -
L-aspartate oxidase | L-Aspartate + Fumarate => H+ + Iminoaspartate + Succinate | cytosol | 1.5.99 | WP_013215959.1 | -
L-aspartate oxidase | L-Aspartate + O2 => H+ + Hydrogen peroxide + Iminoaspartate | cytosol | 1.4.3.16 | WP_013215959.1 | -
Biotin synthase (ala-L producing) | L-Cysteine + Dethiobiotin => L-Alanine + Biotin + 2 H+ | cytosol | - | WP_013217147.1 | -
Biotin synthase | Dethiobiotin + 2 Sulfur <=> Biotin + Hydrogen sulfide | cytosol | 2.8.1.6 | WP_013214522.1 | -
Biotin synthase | S-Adenosyl-L-methionine + Dethiobiotin + Sulfur => Biotin + 5'-Deoxyadenosine + H+ + L-Methionine | cytosol | 2.8.1.6 | WP_013217147.1 | -
Cyclic pyranopterin monophosphate synthase | GTP + H2O => Cyclic pyranopterin monophosphate + Diphosphate | cytosol | 4.1.99.18 | (WP_013214589.1 and WP_013215467.1) or (WP_013215467.1 and WP_013216707.1) | -
Molybdopterin synthase | Cyclic pyranopterin monophosphate + Cu2+ + 2 MoaD Protein with thiocarboxylate => 5 H+ + 2 MoaD Protein with carboxylate + Molybdopterin | cytosol | - | - | -
Molybdopterin synthase sulfurylase | ATP + H+ + MoaD Protein with carboxylate => MoaD Protein with bound AMP + Diphosphate | cytosol | - | - | -
MoaD sulfuration (nadh, assumed) | IscS with bound sulfur + MoaD Protein with bound AMP + NADH => AMP + IscS sulfur acceptor protein + MoaD Protein with thiocarboxylate + NAD+ | cytosol | - | - | -
ISC Cysteine desulfuration | L-Cysteine + IscS sulfur acceptor protein => L-Alanine + IscS with bound sulfur | cytosol | - | WP_013216315.1 | -
Molybdopterin adenylyltransferase | ATP + H+ + Molybdopterin => Adenylated molybdopterin + Diphosphate | cytosol | 2.7.7.75 | WP_013216829.1 | -
Bis-molybdenum cofactor synthase | Molybdenum cofactor + Adenylated molybdopterin => AMP + Bis-molybdenum cofactor + Cu2+ | cytosol | - | WP_013215466.1 | -
Bis-molybdopterin guanine dinucleotide synthase (single GDP) | Bis-molybdenum cofactor + GTP + H+ => Bis-molybdopterin mono-guanine dinucleotide + Diphosphate | cytosol | - | WP_013216705.1 or WP_013216706.1 or (WP_013216705.1 and WP_013216706.1) | -
Bis-molybdopterin guanine dinucleotide synthase | Bis-molybdopterin mono-guanine dinucleotide + GTP + H+ => Bis-molybdopterin guanine dinucleotide + Diphosphate | cytosol | - | WP_013216705.1 or WP_013216706.1 or (WP_013216705.1 and WP_013216706.1) | -
Molybdenum cofactor synthase | 2 H+ + Molybdate + Adenylated molybdopterin => AMP + Cu2+ + H2O + Molybdenum cofactor | cytosol | - | WP_013215466.1 | -
3,4-Dihydroxy-2-butanone-4-phosphate synthase | D-Ribulose 5-phosphate => 3,4-dihydroxy-2-butanone 4-phosphate + Formate + H+ | cytosol | 4.1.99.12 | WP_013214993.1 or WP_013215422.1 | -
Riboflavin synthase | 4-(1-D-Ribitylamino)-5-aminouracil + 3,4-dihydroxy-2-butanone 4-phosphate => 6,7-Dimethyl-8-(1-D-ribityl)lumazine + 2 H2O + Phosphate | cytosol | 2.5.1.78 | WP_013214994.1 or (WP_013214992.1 and WP_013214994.1) | -
Riboflavin synthase | 2 6,7-Dimethyl-8-(1-D-ribityl)lumazine => 4-(1-D-Ribitylamino)-5-aminouracil + Riboflavin | cytosol | 2.5.1.9 | WP_013214992.1 or WP_013214994.1 or (WP_013214992.1 and WP_013214994.1) | -
Riboflavin kinase | ATP + Riboflavin => ADP + FMN + H+ | cytosol | 2.7.1.26 | WP_013216564.1 | -
FMN adenylyltransferase | ATP + FMN + H+ => FAD + Diphosphate | cytosol | 2.7.7.2 | WP_013216564.1 | -
FMN reductase | FMN + H+ + NADH => Reduced FMN + NAD+ | cytosol | 1.5.1.42 | WP_013216489.1 | -
2 3 dihydroxybenzoylserine hydrolase | 2,3-dihydroxybenzoylserine + H2O => 2,3-Dihydroxybenzoate + H+ + L-Serine | cytosol | - | - | -
2,3-dihydroxybenzoate adenylate synthase | 2,3-Dihydroxybenzoate + ATP + H+ => (2,3-Dihydroxybenzoyl)adenylate + Diphosphate | cytosol | 2.7.7.58 | - | -
Enterochelin synthase | 3 (2,3-Dihydroxybenzoyl)adenylate + 3 L-seryl-AMP => 6 AMP + Enterochelin + 6 H+ | cytosol | - | - | -
(L-seryl)adenylate synthase | ATP + H+ + L-Serine <=> Diphosphate + L-seryl-AMP | cytosol | - | WP_013214136.1 | -
1,4-dihydroxy-2-napthoyl-CoA synthase | H+ + O-Succinylbenzoyl-CoA => 1,4-dihydroxy-2-napthoyl-CoA + H2O | cytosol | - | - | -
1,4-dihydroxy-2-napthoyl-CoA thioesterase | 1,4-dihydroxy-2-napthoyl-CoA + H2O => CoA + 1,4-Dihydroxy-2-naphthoate + H+ | cytosol | - | WP_013216389.1 | -
Erythrose 4-phosphate dehydrogenase | D-Erythrose 4-phosphate + H2O + NAD+ <=> 4-Phospho-D-erythronate + 2 H+ + NADH | cytosol | 1.2.1.72 | WP_013216402.1 | -
Erythronate 4-phosphate (4per) dehydrogenase | 4-Phospho-D-erythronate + NAD+ <=> H+ + NADH + 2-Oxo-3-hydroxy-4-phosphobutanoate | cytosol | 1.1.1.290 | - | -
GDP diphosphokinase | ATP + GDP => AMP + H+ + Guanosine 3',5'-bis(diphosphate) | cytosol | 2.7.6.5 | WP_013216203.1 | -
Guanosine-3',5'-bis(diphosphate) 3'-diphosphatase | H2O + Guanosine 3',5'-bis(diphosphate) => GDP + Diphosphate | cytosol | 3.1.7.2 | - | -
GTP cyclohydrolase I | GTP + H2O => 2-Amino-4-hydroxy-6-(erythro-1,2,3-trihydroxypropyl)dihydropteridine triphosphate + Formate + H+ | cytosol | 3.5.4.16 | WP_013215738.1 or WP_013215748.1 or WP_013216675.1 | -
Dihydroneopterin triphosphate pyrophosphatase | 2-Amino-4-hydroxy-6-(erythro-1,2,3-trihydroxypropyl)dihydropteridine triphosphate + H2O => Dihydroneopterin monophosphate + H+ + Diphosphate | cytosol | 3.6.1.67 | WP_013216004.1 or WP_013216526.1 or WP_013217140.1 or WP_013217360.1 | -
Dihydroneopterin monophosphate dephosphorylase | Dihydroneopterin monophosphate + H2O => Dihydroneopterin + Phosphate | cytosol | 3.6.1.- | WP_013216004.1 or WP_013216526.1 or WP_013217360.1 | -
Dihydroneopterin aldolase reversible | Dihydroneopterin <=> 6-hydroxymethyl dihydropterin + Glycolaldehyde | cytosol | 4.1.2.25 | WP_013215494.1 or WP_013217174.1 | -
6-hydroxymethyl-dihydropterin pyrophosphokinase | 6-hydroxymethyl dihydropterin + ATP => 6-hydroxymethyl-dihydropterin pyrophosphate + AMP + H+ | cytosol | 2.7.6.3 | WP_013215509.1 | -
GTP cyclohydrolase II (25drapp) | GTP + 3 H2O => 2,5-Diamino-6-(ribosylamino)-4-(3H)-pyrimidinone 5'-phosphate + Formate + 2 H+ + Diphosphate | cytosol | 3.5.4.25 | WP_013214993.1 | -
Diaminohydroxyphosphoribosylaminopryrimidine deaminase (25drapp) | 2,5-Diamino-6-(ribosylamino)-4-(3H)-pyrimidinone 5'-phosphate + H+ + H2O => 5-Amino-6-(5'-phosphoribosylamino)uracil + Ammonium | cytosol | 3.5.4.26 | WP_013214991.1 | -
5-amino-6-(5-phosphoribosylamino)uracil reductase | 5-Amino-6-(5'-phosphoribosylamino)uracil + H+ + NADPH => 5-Amino-6-(5'-phosphoribitylamino)uracil + NADP+ | cytosol | 1.1.1.193 | WP_013214991.1 | -
Pyrimidine phosphatase | 5-Amino-6-(5'-phosphoribitylamino)uracil + H2O => 4-(1-D-Ribitylamino)-5-aminouracil + Phosphate | cytosol | 3.1.3.- | - | -
GTP diphosphokinase | ATP + GTP => AMP + Guanosine 3'-diphosphate 5'-triphosphate + H+ | cytosol | 2.7.6.5 | WP_013216203.1 or WP_013216238.1 | -
Guanosine 3'-diphosphate 5'-triphosphate 3'-diphosphatase | Guanosine 3'-diphosphate 5'-triphosphate + H2O => GTP + Diphosphate | cytosol | 3.1.7.2 | - | -
Hydroxymethylpyrimidine kinase (ATP) | 4-Amino-5-hydroxymethyl-2-methylpyrimidine + ATP => 4-Amino-2-methyl-5-phosphomethylpyrimidine + ADP + H+ | cytosol | 2.7.1.49 | WP_013215591.1 | -
Lipoyl(octanoyl) transferase | H+ + Octanoyl-ACP (n-C8:0ACP) => Acyl carrier protein + Octanoate (protein bound) | cytosol | - | WP_013216191.1 | -
Lipoate synthase | [4Fe-4S] iron-sulfur cluster + 2 S-Adenosyl-L-methionine + H+ + NAD+ + Octanoate (protein bound) => [2Fe-2S] iron-sulfur cluster + 2 5'-Deoxyadenosine + 2 Fe2+ + Lipoate (protein bound) + 2 L-Methionine + NADH | cytosol | - | WP_013216625.1 | -
Biotin synthase | [2Fe-2S] iron-sulfur cluster + S-Adenosyl-L-methionine + Dethiobiotin => [2Fe-1S] desulfurated iron-sulfur cluster + Biotin + 5'-Deoxyadenosine + H+ + L-Methionine | cytosol | - | WP_013217147.1 | -
SUF [2Fe-2S] regeneration | [2Fe-1S] desulfurated iron-sulfur cluster + ATP + H2O + SufBCD scaffold complex + SufSE with bound sulfur => ADP + 5 H+ + Phosphate + SufBCD with bound [2Fe-2S] cluster + SufSE sulfur acceptor complex | cytosol | - | WP_013215125.1 and WP_013216310.1 and WP_013216311.1 and WP_013216312.1 and WP_013216314.1 | -
SUF [2Fe-2S] Synthesis II | ATP + FADH2 + 2 Fe2+ + H2O + SufBCD with bound [2Fe-2S] cluster + 2 SufSE with bound sulfur => ADP + FAD + 7 H+ + Phosphate + SufBCD with two bound [2Fe-2S] clusters + 2 SufSE sulfur acceptor complex | cytosol | - | - | -
SUF [4Fe-4S] Reduction | FADH2 + 2 H+ + SufBCD with two bound [2Fe-2S] clusters => FAD + SufBCD with bound [4Fe-4S] cluster | cytosol | - | WP_013216311.1 and WP_013216312.1 and WP_013216314.1 | -
SUF [4Fe-4S] Transfer | 4 H+ + SufBCD with bound [4Fe-4S] cluster => [4Fe-4S] iron-sulfur cluster + SufBCD scaffold complex | cytosol | - | WP_013215283.1 and WP_013216311.1 and WP_013216312.1 and WP_013216314.1 | -
SUF Cysteine desulfuration | L-Cysteine + SufSE sulfur acceptor complex => L-Alanine + SufSE with bound sulfur | cytosol | - | WP_013215125.1 and WP_013216310.1 | -
SUF [2Fe-2S] Transfer | 4 H+ + SufBCD with bound [2Fe-2S] cluster => [2Fe-2S] iron-sulfur cluster + SufBCD scaffold complex | cytosol | - | WP_013215283.1 and WP_013216311.1 and WP_013216312.1 and WP_013216314.1 | -
3-methyl-2-oxobutanoate hydroxymethyltransferase | 3-Methyl-2-oxobutanoate + H2O + 5,10-Methylenetetrahydrofolate => 2-Dehydropantoate + 5,6,7,8-Tetrahydrofolate | cytosol | 2.1.2.11 | WP_013214887.1 | -
2-dehydropantoate 2-reductase | 2-Dehydropantoate + H+ + NADPH => NADP+ + (R)-Pantoate | cytosol | 1.1.1.169 | WP_013216791.1 | -
Pantothenate synthase | Beta-Alanine + ATP + (R)-Pantoate => AMP + H+ + (R)-Pantothenate + Diphosphate | cytosol | 6.3.2.1 | WP_013216302.1 | -
Pantothenate kinase | ATP + (R)-Pantothenate => D-4'-Phosphopantothenate + ADP + H+ | cytosol | 2.7.1.33 | WP_013217238.1 | -
Phosphopantothenate-cysteine ligase | D-4'-Phosphopantothenate + CTP + L-Cysteine => N-((R)-4-Phosphopantothenoyl)-L-cysteine + CMP + H+ + Diphosphate | cytosol | 6.3.2.5 | WP_013217464.1 | -
Phosphopantothenoylcysteine decarboxylase | N-((R)-4-Phosphopantothenoyl)-L-cysteine + H+ => CO2 + Pantetheine 4'-phosphate | cytosol | 4.1.1.36 | WP_013217464.1 | -
Pantetheine-phosphate adenylyltransferase | ATP + H+ + Pantetheine 4'-phosphate => Dephospho-CoA + Diphosphate | cytosol | 2.7.7.3 | WP_013216132.1 | -
Dephospho-CoA kinase | ATP + Dephospho-CoA => ADP + CoA + H+ | cytosol | 2.7.1.24 | WP_013217223.1 | -
NAD diphosphatase | H2O + NAD+ => AMP + 2 H+ + NMN | cytosol | 3.6.1.9 | WP_013214296.1 | -
Nicotinamide-nucleotide adenylyltransferase | ATP + H+ + NMN => NAD+ + Diphosphate | cytosol | 2.7.7.18 | WP_013214252.1 | -
NAD kinase | ATP + NAD+ => ADP + H+ + NADP+ | cytosol | 2.7.1.23 | WP_013215117.1 | -
NAD synthase (nh3) | ATP + Deamino-NAD+ + Ammonium => AMP + H+ + NAD+ + Diphosphate | cytosol | 6.3.1.5 | WP_013215802.1 | -
Nmn hydrolysis | H2O + NMN => Phosphate + N Ribosylnicotinamide C11H15N2O5 | extracellular space | 3.1.3.5 | WP_041921956.1 | -
Nicotinamidase | H2O + Nicotinamide => Nicotinate + Ammonium | cytosol | 3.5.1.19 | WP_013216268.1 | -
Octanoate non-lipoylated apo domain ligase | ATP + H+ + Octanoate (n-C8:0) => AMP + Octanoate (protein bound) + Diphosphate | cytosol | - | WP_081446217.1 | -
Pyridoxal kinase | ATP + Pyridoxal => ADP + H+ + Pyridoxal 5'-phosphate | cytosol | 2.7.1.35 | WP_013217195.1 | -
Pyridoxine kinase | ATP + Pyridoxine => ADP + H+ + Pyridoxine 5'-phosphate | cytosol | 2.7.1.35 | WP_013217195.1 | -

Subsystem: Cofactor and Prosthetic Group Biosynthesis